A KEGG organism pathway
Organism: Agrobacterium rubi (Prokaryotes > Bacteria > Alphaproteobacteria > Agrobacterium)
The steps and any description are KEGG's general ones. This genome's genes are matched to them by orthology.

## Reaction sequence 1
1. D-Glucose 1-phosphate => dTDP-glucose. dTTP + D-Glucose 1-phosphate <=> Diphosphate + dTDP-glucose (R02328, EC 2.7.7.24). Catalysed by glucose-1-phosphate thymidylyltransferase: rfbA (G6M88_15250).
2. dTDP-glucose => dTDP-4-oxo-6-deoxy-D-glucose. dTDP-glucose <=> dTDP-4-oxo-6-deoxy-D-glucose + H2O (R06513, EC 4.2.1.46). Catalysed by dTDP-glucose 4,6-dehydratase: rfbB (G6M88_15260).
3. dTDP-4-oxo-6-deoxy-D-glucose <=> dTDP-4-dehydro-beta-L-rhamnose (R06514, EC 5.1.3.13). Catalysed by dTDP-4-dehydrorhamnose 3,5-epimerase: rfbC (G6M88_15265).
4. dTDP-4-dehydro-beta-L-rhamnose => dTDP-L-rhamnose. dTDP-L-rhamnose + NADP+ <=> dTDP-4-dehydro-beta-L-rhamnose + NADPH + H+ (R02777, EC 1.1.1.133). Catalysed by dTDP-4-dehydrorhamnose reductase: rfbD (G6M88_15255).

## Reaction sequence 2
1. GDP-mannose => GDP-4-dehydro-6-deoxy-D-mannose. GDP-mannose <=> GDP-4-dehydro-6-deoxy-D-mannose + H2O (R00888, EC 4.2.1.47). Catalysed by GDPmannose 4,6-dehydratase: gmd (G6M88_03480).
2. GDP-4-dehydro-6-deoxy-D-mannose => GDP-L-fucose. GDP-L-fucose + NADP+ <=> GDP-4-dehydro-6-deoxy-D-mannose + NADPH + H+ (R05692, EC 1.1.1.271). Catalysed by GDP-L-fucose synthase: G6M88_03485.

## Reaction sequence 3 (genes listed for only part of it)
1. D-Ribulose 5-phosphate <=> D-Arabinose 5-phosphate. D-Arabinose 5-phosphate <=> D-Ribulose 5-phosphate (R01530, EC 5.3.1.13). Catalysed by arabinose-5-phosphate isomerase: G6M88_05150.
2. D-Arabinose 5-phosphate => 3-Deoxy-D-manno-octulosonate 8-phosphate. 3-Deoxy-D-manno-octulosonate 8-phosphate + Orthophosphate <=> Phosphoenolpyruvate + D-Arabinose 5-phosphate + H2O (R03254, EC 2.5.1.55). Catalysed by 2-dehydro-3-deoxyphosphooctonate aldolase (KDO 8-P synthase): kdsA (G6M88_00365).
3. 3-Deoxy-D-manno-octulosonate 8-phosphate => 3-Deoxy-D-manno-octulosonate. Reaction R03350. No gene is listed for this step.
4. 3-Deoxy-D-manno-octulosonate => CMP-3-deoxy-D-manno-octulosonate. CTP + 3-Deoxy-D-manno-octulosonate <=> Diphosphate + CMP-3-deoxy-D-manno-octulosonate (R03351, EC 2.7.7.38). Catalysed by 3-deoxy-manno-octulosonate cytidylyltransferase (CMP-KDO synthetase): G6M88_07875.

## Further reactions
- UDP-glucose => UDP-glucuronate. UDP-glucose + H2O + 2 NAD+ <=> UDP-glucuronate + 2 NADH + 2 H+ (R00286, EC 1.1.1.22). Catalysed by UDPglucose 6-dehydrogenase: G6M88_06145.
- UDP-N-acetyl-alpha-D-glucosamine => UDP-N-acetyl-2-amino-2-deoxy-D-glucuronate. UDP-N-acetyl-alpha-D-glucosamine + 2 NAD+ + H2O <=> UDP-N-acetyl-2-amino-2-deoxy-D-glucuronate + 2 NADH + 2 H+ (R00421, EC 1.1.1.136). Catalysed by UDP-N-acetyl-D-glucosamine dehydrogenase: G6M88_06435.
- D-Mannose 1-phosphate <=> GDP-mannose. GTP + D-Mannose 1-phosphate <=> Diphosphate + GDP-mannose (R00885, EC 2.7.7.13). Catalysed by mannose-1-phosphate guanylyltransferase / mannose-6-phosphate isomerase: G6M88_17195, G6M88_19940.
- D-Glucose 1-phosphate <=> UDP-glucose. UTP + D-Glucose 1-phosphate <=> Diphosphate + UDP-glucose (R00289, EC 2.7.7.9). Catalysed by UTP--glucose-1-phosphate uridylyltransferase: galU (G6M88_05165), G6M88_19840.
- N-Acetyl-alpha-D-glucosamine 1-phosphate => UDP-N-acetyl-alpha-D-glucosamine. UTP + N-Acetyl-alpha-D-glucosamine 1-phosphate <=> Diphosphate + UDP-N-acetyl-alpha-D-glucosamine (R00416, EC 2.7.7.23). Catalysed by bifunctional UDP-N-acetylglucosamine pyrophosphorylase / glucosamine-1-phosphate N-acetyltransferase: glmU (G6M88_02230).

The pathway described above: O-Antigen nucleotide sugar biosynthesis - Agrobacterium rubi
KEGG pathway arui00541
Class: Metabolism > Glycan biosynthesis and metabolism

## Modules complete in this genome
- dTDP-L-Rha biosynthesis, Glc-1P => dTDP-L-Rha (M00793)
- GDP-L-Fuc biosynthesis, GDP-Man => GDP-L-Fuc (M01016)
